RNA processing > RNA surveillance > mRNA deadenylation-dependent decay > mRNA deadenylation > poly(A)-specific ribonuclease (PARN)
Zostera marina, MapMan bin assignment (PLAZA 5.0)

Identifier: 16.4.2.1.1
Parent bin: RNA processing > RNA surveillance > mRNA deadenylation-dependent decay > mRNA deadenylation

Genes assigned to this bin (1):
- Zosma03g00100
